A KEGG organism pathway
Organism: Myotis daubentonii (Daubenton's bat) (Eukaryotes > Animals > Mammals > Chiroptera)
Projected from a reference pathway through KEGG orthologs, so not all of it need apply to this organism.

Interactions and regulation (reference wiring, genes placed by orthology):
  Key: -> activation, -| inhibition, => induced expression, =| repressed expression, --- binding, -+- dissociation, ..> indirect effect, -/- lost interaction, ... state change.
  LIF -> LIFR/IL6ST
  LIFR/IL6ST -> JAK1/JAK2/JAK3; GRB2; PIK3CB group (PIK3CB, PIK3CA, PIK3CD, PIK3R3, PIK3R1, PIK3R2)
  PIK3CB group -> AKT2 group (AKT2, AKT3, AKT1, 132234607 [AKT]) (indirect effect)
  GRB2 -> MAP2K1/MAP2K2 (indirect effect)
  MAP2K1/MAP2K2 -> MAPK1/MAPK3 (phosphorylation)
  MAPK1/MAPK3 -| TBX3
  TBX3 => NANOG
  NANOG => POU5F1
  POU5F1 => SOX2
  SOX2 => NANOG
  JAK1/JAK2/JAK3 -> STAT3
  STAT3 => KLF4; MYC
  KLF4 => SOX2
  INHBA group (INHBA, INHBB, INHBC, INHBE) -> ACVR1B group (ACVR1B, ACVR1C, ACVR2A, ACVR2B)
  ACVR1B group -> SMAD2/SMAD3
  NODAL -> ACVR1B group
  BMP4 -> BMPR1A group (BMPR1A, BMPR1B, ACVR1, BMPR2)
  BMPR1A group -> SMAD1/SMAD5/SMAD9
  BMPR1A group -| MAPK1/MAPK3; MAPK11 group (MAPK11, MAPK12, MAPK13, MAPK14) (indirect effect)
  SMAD1/SMAD5/SMAD9 => DUSP9; ID1 group (ID1, ID2, ID3, ID4)
  SMAD1/SMAD5/SMAD9 --- SMAD4
  DUSP9 -| MAPK1/MAPK3
  WNT1 group (WNT1, WNT2B, WNT2, WNT4, WNT5A, WNT5B, WNT6, WNT7B, WNT7A, WNT9B, WNT9A, WNT10B, WNT10A, WNT11, WNT16) -> FZD2 group (FZD2, FZD3, FZD4, FZD8, FZD5, FZD6, FZD7, FZD1, FZD10, FZD9)
  FZD2 group -> DVL2/DVL3/DVL1
  DVL2/DVL3/DVL1 -| GSK3B
  GSK3B -| CTNNB1 (phosphorylation)
  CTNNB1 -| TCF3
  TCF3 =| ESRRB
  the complex of APC/APC2 + AXIN1/AXIN2 + CTNNB1 -> TCF7
  SMAD2/SMAD3 --- SMAD4
  FGF2 -> FGFR1 group (FGFR1, FGFR2, FGFR3, FGFR4)
  FGFR1 group -> HRAS/KRAS/NRAS; PIK3CB group
  HRAS/KRAS/NRAS -> RAF1
  RAF1 -> MAP2K1/MAP2K2 (phosphorylation)
  IGF1 -> IGF1R
  IGF1R -> PIK3CB group
  WNT1 group -> FZD2 group
  GSK3B -| MYC (phosphorylation)

Genes:
  WNT2B (132221035): wingless-type MMTV integration site family, member 2 [K00182]
  WNT2 (132242671): wingless-type MMTV integration site family, member 2 [K00182]
  WNT4 (132231559): wingless-type MMTV integration site family, member 4 [K00408]
  WNT5A (132215278): wingless-type MMTV integration site family, member 5 [K00444]
  WNT5B (132228090): wingless-type MMTV integration site family, member 5 [K00444]
  WNT6 (132238244): wingless-type MMTV integration site family, member 6 [K00445]
  WNT7B (132226883): wingless-type MMTV integration site family, member 7 [K00572]
  WNT7A (132230604): wingless-type MMTV integration site family, member 7 [K00572]
  PIK3CB (132215517): phosphatidylinositol 4,5-bisphosphate 3-kinase catalytic subunit beta isoform isoform X1 [K00922; EC 2.7.1.153]
  PIK3CA (132230128): phosphatidylinositol 4,5-bisphosphate 3-kinase catalytic subunit alpha isoform isoform X1 [K00922; EC 2.7.1.153]
  PIK3CD (132231710): phosphatidylinositol 4,5-bisphosphate 3-kinase catalytic subunit delta isoform isoform X1 [K00922; EC 2.7.1.153]
  WNT9B (132218531): wingless-type MMTV integration site family, member 9 [K01064]
  WNT9A (132234644): wingless-type MMTV integration site family, member 9 [K01064]
  WNT10B (132227532): wingless-type MMTV integration site family, member 10 [K01357]
  WNT10A (132238245): wingless-type MMTV integration site family, member 10 [K01357]
  WNT11 (132240776): wingless-type MMTV integration site family, member 11 [K01384]
  WNT16 (132242692): wingless-type MMTV integration site family, member 16 [K01558]
  APC (132233350): adenomatosis polyposis coli protein [K02085]
  APC2 (132235263): adenomatosis polyposis coli protein [K02085]
  CTNNB1 (132215742): catenin beta-1 isoform X1 [K02105]
  AXIN1 (132232839): axin 1 [K02157]
  FZD2 (132218737): frizzled 2 [K02235]
  FZD3 (132235344): frizzled 3 [K02329]
  DVL2 (132218096): segment polarity protein dishevelled [K02353]
  DVL3 (132230165): segment polarity protein dishevelled [K02353]
  DVL1 (132231798): segment polarity protein dishevelled [K02353]
  FZD4 (132240698): frizzled 4 [K02354]
  FZD8 (132211498): frizzled 5/8 [K02375]
  FZD5 (132238168): frizzled 5/8 [K02375]
  FZD6 (132219637): frizzled 6 [K02376]
  FZD7 (132238132): frizzled 1/7 [K02432]
  FZD1 (132242922): frizzled 1/7 [K02432]
  TCF7 (132235660): transcription factor 7 isoform X1 [K02620]
  PIK3R3 (132231240): phosphatidylinositol 3-kinase regulatory subunit gamma isoform X1 [K02649]
  PIK3R1 (132233575): phosphatidylinositol 3-kinase regulatory subunit alpha isoform X1 [K02649]
  PIK3R2 (132234815): phosphatidylinositol 3-kinase regulatory subunit beta [K02649]
  HRAS (132241831): GTPase HRas isoform X1 [K02833]
  FZD10 (132221664): frizzled 9/10 [K02842]
  FZD9 (132233197): frizzled 9/10 [K02842]
  GSK3B (132230375): glycogen synthase kinase-3 beta isoform X1 [K03083; EC 2.7.11.26]
  WNT1 (132226098): wingless-type MMTV integration site family, member 1 [K03209]
  FGFR1 (132228629): fibroblast growth factor receptor 1 isoform X1 [K04362; EC 2.7.10.1]
  GRB2 (132219091): growth factor receptor-bound protein 2 isoform X1 [K04364]
  RAF1 (132215436): RAF proto-oncogene serine/threonine-protein kinase isoform X1 [K04366; EC 2.7.11.1]
  MAP2K1 (132235370): dual specificity mitogen-activated protein kinase kinase 1 [K04368; EC 2.7.12.2]
  MAP2K2 (132235183): dual specificity mitogen-activated protein kinase kinase 2 isoform X1 [K04369; EC 2.7.12.2]
  MAPK1 (132222289): mitogen-activated protein kinase 1 [K04371; EC 2.7.11.24]
  MAPK3 (132232782): mitogen-activated protein kinase 3 [K04371; EC 2.7.11.24]
  MYC (132219747): myc proto-oncogene protein [K04377]
  AXIN2 (132218613): axin 2 [K04385]
  MAPK11 (132226843): mitogen-activated protein kinase 11 isoform X1 [K04441; EC 2.7.11.24]
  MAPK12 (132226858): mitogen-activated protein kinase 12 isoform X1 [K04441; EC 2.7.11.24]
  MAPK13 (132237408): mitogen-activated protein kinase 13 [K04441; EC 2.7.11.24]
  MAPK14 (132237411): mitogen-activated protein kinase 14 isoform X1 [K04441; EC 2.7.11.24]
  JAK2 (132211932): Janus kinase 2 [K04447; EC 2.7.10.2]
  AKT2 (132216889): RAC-beta serine/threonine-protein kinase [K04456; EC 2.7.11.1]
  AKT3 (132222407): RAC-gamma serine/threonine-protein kinase isoform X1 [K04456; EC 2.7.11.1]
  AKT1 (132228444): LOW QUALITY PROTEIN: RAC-alpha serine/threonine-protein kinase [K04456; EC 2.7.11.1]
  132234607: RAC serine/threonine-protein kinase [K04456; EC 2.7.11.1]
  SMAD2 (132240000): mothers against decapentaplegic homolog 2 [K04500]
  SMAD4 (132240023): mothers against decapentaplegic homolog 4 [K04501]
  BMP4 (132234482): bone morphogenetic protein 4 [K04662]
  NODAL (132214868): nodal [K04666]
  INHBA (132211151): inhibin beta A chain [K04667]
  LEFTY1 (132222381): left-right determination factor [K04668]
  132222613: left-right determination factor [K04668]
  ACVR2A (132238657): activin receptor type-2A [K04670; EC 2.7.11.30]
  BMPR2 (132238134): bone morphogenetic protein receptor type-2 [K04671; EC 2.7.11.30]
  BMPR1A (132214699): bone morphogenetic protein receptor type-1A [K04673; EC 2.7.11.30]
  ACVR1 (132238618): activin receptor type-1 [K04675; EC 2.7.11.30]
  SMAD1 (132235489): mothers against decapentaplegic homolog 1 [K04676]
  ID1 (132239488): DNA-binding protein inhibitor ID-1 [K04680]
  STAT3 (132218651): signal transducer and activator of transcription 3 [K04692]
  LIFR (132233746): (RefSeq) leukemia inhibitory factor receptor isoform X1 [K05058]
  IL6ST (132233804): (RefSeq) interleukin-6 receptor subunit beta [K05060]
  IGF1R (132222850): insulin-like growth factor 1 receptor isoform X1 [K05087; EC 2.7.10.1]
  FGFR2 (132214489): fibroblast growth factor receptor 2 isoform X1 [K05093; EC 2.7.10.1]
  FGFR3 (132222491): fibroblast growth factor receptor 3 isoform X1 [K05094; EC 2.7.10.1]
  FGFR4 (132235579): fibroblast growth factor receptor 4 [K05095; EC 2.7.10.1]
  LIF (132221622): leukemia inhibitory factor [K05419]
  IGF1 (132227107): insulin-like growth factor I isoform X1 [K05459]
  KRAS (132227384): GTPase KRas isoform X1 [K07827]
  NRAS (132221210): GTPase NRas [K07828]
  ONECUT1 (132237031): one cut domain, family member 1 (hepatocyte nuclear factor 6) [K08026]
  PAX6 (132241091): paired box protein 6 [K08031]
  ESRRB (132231094): estrogen-related receptor beta [K08553]
  TCF3 (132235256): transcription factor E2-alpha [K09063]
  HAND1 (132235890): heart-and neural crest derivatives-expressed protein 1 [K09071]
  NEUROG1 (132234323): neurogenin 1 [K09081]
  REST (132218684): RE1-silencing transcription factor [K09222]
  HOXB1 (132217861): homeobox protein HoxA/B/D1 [K09301]
  HOXD1 (132238493): homeobox protein HoxA/B/D1 [K09301]
  HOXA1 (132243058): homeobox protein HoxA/B/D1 [K09301]
  OTX1 (132213311): homeobox protein OTX1 [K09326]
  HESX1 (132215266): homeobox protein expressed in ES cells 1 [K09354]
  POU5F1 (132237524): POU domain transcription factor, class 5 [K09367]
  ISL1 (132233783): insulin gene enhancer protein ISL-1 [K09370]
  ZFHX3 (132217402): zinc finger homeobox protein 3 [K09378]
  NANOG (132225962): homeobox protein Nanog [K10164]
  TBX3 (132221994): T-box protein 3 [K10177]
  RIF1 (132238644): telomere-associated protein RIF1 [K11138]
  JAK1 (132230981): tyrosine-protein kinase JAK1 [K11217; EC 2.7.10.2]
  JAK3 (132234824): Janus kinase 3 [K11218; EC 2.7.10.2]
  KAT6A (132228607): histone acetyltransferase MYST3 [K11305; EC 2.3.1.48]
  SETDB1 (132220609): [histone H3]-N6,N6-dimethyl-lysine9 N-methyltransferase [K11421; EC 2.1.1.366]
  BMI1 (132213929): polycomb group RING finger protein 4 [K11459]
  PCGF6 (132214292): polycomb group RING finger protein 6 [K11470]
  JARID2 (132230741): protein Jumonji [K11478]
  PCGF3 (132222740): polycomb group RING finger protein 3 [K11488]
  PCGF5 (132214995): polycomb group RING finger protein 5 [K11489]
  ACVR1B (132227614): activin receptor type-1B [K13567; EC 2.7.11.30]
  ACVR1C (132238619): activin receptor type-1C [K13568; EC 2.7.11.30]
  BMPR1B (132216060): bone morphogenetic protein receptor type-1B [K13578; EC 2.7.11.30]
  ACVR2B (132215718): activin receptor type-2B [K13596; EC 2.7.11.30]
  SMARCAD1 (132216139): SWI/SNF-related matrix-associated actin-dependent regulator of chromatin subfamily A containing DEAD/H box 1 [K14439; EC 5.6.2.-]
  MEIS1 (132213282): homeobox protein Meis1 [K15613]
  SMAD5 (132235674): mothers against decapentaplegic homolog 5 [K16790]
  SMAD9 (132228234): mothers against decapentaplegic homolog 9 [K16791]
  SOX2 (132230145): transcription factor SOX2 (SOX group B) [K16796]
  ID2 (132213665): DNA-binding protein inhibitor ID2 [K17693]
  ID3 (132231542): DNA-binding protein inhibitor ID3 [K17694]
  ID4 (132230763): DNA-binding protein inhibitor ID4 [K17695]
  KLF4 (132212239): krueppel-like factor 4 [K17846]
  MYF5 (132226196): myogenic factor 5 [K18484]
  ZIC3 (132225187): zinc finger protein ZIC 3 [K18487]
  DLX5 (132242971): homeobox protein DLX5 [K18489]
  LHX5 (132221619): LIM homeobox protein 5 [K18493]
  FGF2 (132235554): fibroblast growth factor 2 [K18497]
  DUSP9 (132223358): dual specificity protein phosphatase 9 [K18498; EC 3.1.3.16, 3.1.3.48]
  SKIL (132230099): Ski-like protein [K18499]
  INHBB (132238717): inhibin beta B chain [K22687]
  INHBC (132227804): inhibin beta C chain [K22688]
  INHBE (132227805): inhibin beta E chain [K22689]
  SMAD3 (132235306): mothers against decapentaplegic homolog 3 isoform X1 [K23605]

This pathway is Signaling pathways regulating pluripotency of stem cells - Myotis daubentonii (Daubenton's bat).
KEGG pathway mdt04550
Class: Cellular Processes > Cellular community - eukaryotes
